One subsystem of AGORA2 Eikenella corrodens ATCC 23834, a genome-scale metabolic model of Eikenella corrodens ATCC 23834, version 2.01: 4 reactions and 4 genes.

reaction | equation | compartment | EC | gene rule | PMID
Cytidine Deaminase | Cytidine + H2O + H+ -> Ammonium + Uridine | cytosol | 3.5.4.5 | g.2194.peg.1028 | -
Deoxycytidine Deaminase | Deoxycytidine + H2O + H+ -> Deoxyuridine + Ammonium | cytosol | 3.5.4.5 | g.2194.peg.1028 | -
DUTP Diphosphatase | dUTP + H2O -> dUMP + H+ + Diphosphate | cytosol | 3.6.1.-, 3.6.1.23, 3.6.1.9 | g.2194.peg.1415 or g.2194.peg.1384 | -
5-Nucleotidase (dUMP) | dUMP + H2O -> Deoxyuridine + phosphate | cytosol | 3.1.3.5, 3.1.3.89 | g.2194.peg.775 | -

Genes: g.2194.peg.1028, g.2194.peg.1415, g.2194.peg.1384, g.2194.peg.775

Subsystem: Pyrimidine catabolism